Cell wall organisation > pectin > homogalacturonan > modification and degradation > pectin methylesterase
Cenchrus purpureus, MapMan bin assignment (PLAZA 5.0)

Identifier: 21.3.1.2.1
Parent bin: Cell wall organisation > pectin > homogalacturonan > modification and degradation

Genes assigned to this bin (85):
GWHGAORA000744 GWHGAORA001969 GWHGAORA001970 GWHGAORA001982 GWHGAORA002688 GWHGAORA003619 GWHGAORA005778 GWHGAORA005934 GWHGAORA007661 GWHGAORA008050 GWHGAORA008717 GWHGAORA008728 GWHGAORA009375 GWHGAORA011485 GWHGAORA012589 GWHGAORA012718 GWHGAORA014134 GWHGAORA014163 GWHGAORA014373 GWHGAORA014457 GWHGAORA016988 GWHGAORA017029 GWHGAORA017905 GWHGAORA017949 GWHGAORA021114
GWHGAORA021923 GWHGAORA022900 GWHGAORA022930 GWHGAORA023167 GWHGAORA023981 GWHGAORA024854 GWHGAORA025537 GWHGAORA025651 GWHGAORA025652 GWHGAORA025661 GWHGAORA027800 GWHGAORA030712 GWHGAORA031344 GWHGAORA031632 GWHGAORA032306 GWHGAORA032326 GWHGAORA032843 GWHGAORA032845 GWHGAORA032886 GWHGAORA033148 GWHGAORA034991 GWHGAORA035091 GWHGAORA036119 GWHGAORA036141 GWHGAORA036515
GWHGAORA037638 GWHGAORA037652 GWHGAORA038579 GWHGAORA041825 GWHGAORA042122 GWHGAORA042170 GWHGAORA042171 GWHGAORA042566 GWHGAORA042945 GWHGAORA043567 GWHGAORA044063 GWHGAORA044766 GWHGAORA045094 GWHGAORA045656 GWHGAORA047553 GWHGAORA047708 GWHGAORA049517 GWHGAORA049945 GWHGAORA050034 GWHGAORA052493 GWHGAORA053274 GWHGAORA055679 GWHGAORA056257 GWHGAORA061046 GWHGAORA061047
GWHGAORA061215 GWHGAORA061718 GWHGAORA061893 GWHGAORA062551 GWHGAORA062585 GWHGAORA063331 GWHGAORA064688 GWHGAORA064689 GWHGAORA064834 GWHGAORA065065
